Phospholipid metabolism in Segniliparus rotundus DSM 44985

Class: Lipid metabolism. Proteins placed by automatic annotation (unreviewed entries).

Other members. Genes: Srot_2274 (D6ZA54), Srot_0930 (D6ZEN0)
